Target: Pcnx2
Organism: Mus musculus (translated from human by orthology)
Identifier: Q5DU28
Protein name: Pecanex-like protein 2

Regulation collected from pathway and interaction resources:
- Ar (Androgen receptor) regulates transcription of Pcnx2 [HTRIdb; PMID 20610535]
- Foxp3 (Forkhead box protein P3) regulates transcription of Pcnx2 [HTRIdb; PMID 20554955]
- Tp73 (Tumor protein p73) regulates transcription of Pcnx2 [HTRIdb; PMID 21245298]